Protein homeostasis > protein quality control > smallHsp holdase chaperone activities > class-C-VI protein
Populus trichocarpa, MapMan bin assignment (PLAZA 5.0)

Identifier: 19.1.8.6
Parent bin: Protein homeostasis > protein quality control > smallHsp holdase chaperone activities

Genes assigned to this bin (2):
- LOC18095886 (21.7 kDa class VI heat shock protein)
- LOC7454403 (21.7 kDa class VI heat shock protein)
